RNA polymerase in Couchioplanes caeruleus TL65

Genome GCF_023499255.1 (Actinomycetota); 5 of 16 orthologous groups present.

- RpoB, DNA-directed RNA polymerase, beta subunit/140 kD subunit (COG0085): COUCH_RS35315 (WP_249609474.1, 1146 aa)
- RpoC, DNA-directed RNA polymerase, beta' subunit/160 kD subunit (COG0086): COUCH_RS35310 (WP_249609473.1, 1296 aa)
- RpoD, DNA-directed RNA polymerase, sigma subunit (sigma70/sigma32) (COG0568): COUCH_RS08900 (WP_249613637.1, 318 aa), COUCH_RS08980 (WP_275980081.1, 525 aa), COUCH_RS32565 (WP_249609008.1, 333 aa)
- RpoE, DNA-directed RNA polymerase specialized sigma subunit, sigma24 family (COG1595): COUCH_RS00885 (WP_249610216.1, 189 aa), COUCH_RS01095 (WP_249610254.1, 259 aa), COUCH_RS03175 (WP_249610604.1, 307 aa), COUCH_RS03770 (WP_249610706.1, 309 aa), COUCH_RS04680 (WP_249610861.1, 254 aa), COUCH_RS05225 (WP_249610957.1, 190 aa), COUCH_RS05245 (WP_249610961.1, 172 aa), COUCH_RS05310 (WP_249610972.1, 172 aa), COUCH_RS05800 (WP_249611065.1, 322 aa), COUCH_RS05825 (WP_249611071.1, 164 aa), COUCH_RS06040 (WP_249611107.1, 175 aa), COUCH_RS06415 (WP_275980070.1, 281 aa), COUCH_RS06845 (WP_249611250.1, 481 aa), COUCH_RS06875 (WP_249611255.1, 169 aa), COUCH_RS06880 (WP_249611256.1, 203 aa), COUCH_RS08120 (WP_249611463.1, 169 aa), COUCH_RS09375 (WP_249611671.1, 225 aa), COUCH_RS09460 (WP_249611686.1, 175 aa), COUCH_RS09740 (WP_249611735.1, 164 aa), COUCH_RS10635 (WP_249611903.1, 175 aa), COUCH_RS10830 (WP_249611938.1, 202 aa), COUCH_RS11335 (WP_249612032.1, 133 aa), COUCH_RS11875 (WP_249612133.1, 172 aa), COUCH_RS11940 (WP_249612145.1, 173 aa), COUCH_RS12350 (WP_249612222.1, 624 aa), COUCH_RS13770 (WP_249612465.1, 514 aa), COUCH_RS14115 (WP_249612527.1, 85 aa), COUCH_RS15550 (WP_249612788.1, 172 aa), COUCH_RS17315 (WP_249613122.1, 170 aa), COUCH_RS17620 (WP_249613180.1, 330 aa), COUCH_RS17710 (WP_249613198.1, 182 aa), COUCH_RS18465 (WP_249613329.1, 305 aa), COUCH_RS19055 (WP_249613439.1, 192 aa), COUCH_RS21255 (WP_249606924.1, 163 aa), COUCH_RS22155 (WP_249607092.1, 108 aa), COUCH_RS22900 (WP_249607235.1, 328 aa), COUCH_RS23260 (WP_249607303.1, 287 aa), COUCH_RS23400 (WP_249607331.1, 186 aa), COUCH_RS24190 (WP_249607481.1, 197 aa), COUCH_RS24745 (WP_249607591.1, 201 aa), COUCH_RS24885 (WP_249607615.1, 174 aa), COUCH_RS25005 (WP_249607638.1, 175 aa), COUCH_RS25315 (WP_249607698.1, 183 aa), COUCH_RS25755 (WP_249607778.1, 180 aa), COUCH_RS26595 (WP_249607935.1, 187 aa), COUCH_RS27870 (WP_249608183.1, 185 aa), COUCH_RS28475 (WP_249608294.1, 197 aa), COUCH_RS28565 (WP_249608312.1, 192 aa), COUCH_RS29070 (WP_249608398.1, 192 aa), COUCH_RS30885 (WP_249608719.1, 159 aa), COUCH_RS32915 (WP_249609071.1, 320 aa), COUCH_RS32940 (WP_249609076.1, 177 aa), COUCH_RS33015 (WP_249609089.1, 178 aa), COUCH_RS33105 (WP_249609105.1, 183 aa), COUCH_RS34480 (WP_249613902.1, 192 aa), COUCH_RS35475 (WP_249609501.1, 191 aa), COUCH_RS35495 (WP_249609505.1, 184 aa), COUCH_RS35560 (WP_249609518.1, 168 aa), COUCH_RS36745 (WP_249609732.1, 175 aa), COUCH_RS37215 (WP_199516957.1, 173 aa), COUCH_RS37240 (WP_233414268.1, 167 aa), COUCH_RS37995 (WP_275980048.1, 170 aa)
- FliA, DNA-directed RNA polymerase specialized sigma subunit (COG1191): COUCH_RS05325 (WP_249610975.1, 269 aa), COUCH_RS12285 (WP_249612211.1, 280 aa), COUCH_RS12300 (WP_249612213.1, 302 aa), COUCH_RS13175 (WP_199513554.1, 300 aa), COUCH_RS17875 (WP_249613227.1, 264 aa), COUCH_RS18055 (WP_249613262.1, 379 aa), COUCH_RS21180 (WP_249606913.1, 288 aa), COUCH_RS23335 (WP_249607318.1, 254 aa), COUCH_RS26885 (WP_249607992.1, 831 aa), COUCH_RS36590 (WP_249609702.1, 268 aa)
Not found in this genome: RpoA (COG0202), RpoE (COG3343), RpoEps (COG5503), RpoF (COG1460), RpoN (COG1508), RpoZ (COG1758), RPB5 (COG2012), RPB7 (COG1095), RPB9 (COG1594), RPB11 (COG1761), RPC10 (COG1996)
